ascorbate glutathione cycle

Organism: Zea mays B73
Source: MaizeGDB_E2P2_B73 E2P2 pathway table (computationally predicted pathway/genome database)

Reactions in order:
1. dehydroascorbate + 2 glutathione => L-ascorbate + glutathione disulfide (EC 1.8.5.1; 1.8.5.1-RXN)
   enzyme: glutathione dehydrogenase (ascorbate), encoded by Zm00001eb094310, Zm00001eb097680, Zm00001eb121020, Zm00001eb163210, Zm00001eb165750, Zm00001eb266260, Zm00001eb279790, Zm00001eb284170, Zm00001eb337720, Zm00001eb354400, Zm00001eb355540, Zm00001eb355550, Zm00001eb394040, Zm00001eb410470, Zm00001eb410500
   follows step 4
2. 2 L-ascorbate + hydrogen peroxide + 2 H+ => 2 monodehydroascorbate radical + 2 H2O (EC 1.11.1.11; RXN-3521)
   no enzyme is linked to this step in the database
   follows step 3
3. H+ + 2 monodehydroascorbate radical + NADPH => 2 L-ascorbate + NADP+ + 2 H+ (EC 1.6.5; RXN-3522)
   no enzyme is linked to this step in the database
4. 2 monodehydroascorbate radical => L-ascorbate + dehydroascorbate + 2 H+ (RXN-3523; spontaneous)
   follows step 2

Genes (15): Zm00001eb094310, Zm00001eb097680, Zm00001eb121020, Zm00001eb163210, Zm00001eb165750, dhar3, dhar4, Zm00001eb284170, Zm00001eb337720, Zm00001eb354400, dhar1, dhar2, Zm00001eb394040, Zm00001eb410470, Zm00001eb410500

Identifier: PWY-2261
Synonyms: hydrogen peroxide detoxification
Pathway class: Reactive Oxygen Species Degradation
Evidence in the reference record: computational

Summary (from the reference record of this pathway):
Many metabolic processes, including respiration, photosynthetic electron transport and oxidation of glycolate in photorespiration, generate active oxygen species such as singleton oxygen and hydrogen peroxide. The toxic singleton oxygen and hydrogen peroxide can damage membrane lipids and certain enzymes and thus interrupt the cell function. The ascorbate-glutathione cycle scavenges hydrogen peroxide. In this cycle, ascorbate and glutathione are not consumed. They transfer reducing power from NADPH and reduce hydrogen peroxide to H2O. Hydrogen peroxide is reduced to H2O by ascorbate peroxidase using ascorbate, which generates monodehydroascorbate. Monodehydroascorbate is a radical. It can be reduced to ascorbate by monodehydroascorbate reductase. If not reduced rapidly, monodehydroascorbate is disproportionated into ascorbate and dehydroascorbate. Dehydroascorbate is reduced to ascorbate by dehydroascorbate reductase using reduced glutathione as the reducing agent. Oxidized glutathione is in-turn reduced by glutathione reductase using NADPH. The ascorbate-glutathione cycle presents in at least four different subcellular locations including the cytosol, chloroplast, mitochondrion and peroxisome. Studies of the Arabidopsis enzymes of the pathway show that the same set of enzymes, including ascorbate peroxidase, monodehydroascorbate reductase and glutathione reductase, are dual targeted to chloroplast and mitochondrion[PMID 12954611].
